Propanoate metabolism - Mycobacterium vicinigordonae
KEGG pathway mgor00640
Organism: Mycobacterium vicinigordonae (Prokaryotes > Bacteria > Actinomycetota > Mycobacterium)
The steps and any description are KEGG's general ones. This genome's genes are matched to them by orthology.
Class: Metabolism > Carbohydrate metabolism

Propanoyl-CoA metabolism, propanoyl-CoA => succinyl-CoA (module M00741, complete in this genome):
(1) Propanoyl-CoA => (S)-Methylmalonyl-CoA. ATP + Propanoyl-CoA + HCO3- <=> ADP + Orthophosphate + (S)-Methylmalonyl-CoA (R01859, EC 6.4.1.3). Catalysed by acetyl-CoA/propionyl-CoA/long-chain acyl-CoA carboxylase, biotin carboxylase, biotin carboxyl carrier protein: H0P51_06180; acetyl-CoA/propionyl-CoA carboxylase carboxyl transferase subunit: H0P51_17370; propionyl-CoA/long-chain acyl-CoA carboxylase carboxyl transferase subunit: H0P51_06210; acyl-CoA carboxylase epsilon subunit: H0P51_06205.
(2) (S)-Methylmalonyl-CoA <=> (R)-Methylmalonyl-CoA. (R)-Methylmalonyl-CoA <=> (S)-Methylmalonyl-CoA (R02765, EC 5.1.99.1). Catalysed by methylmalonyl-CoA/ethylmalonyl-CoA epimerase: mce (H0P51_20320).
(3) (R)-Methylmalonyl-CoA <=> Succinyl-CoA (R00833, EC 5.4.99.2). Catalysed by methylmalonyl-CoA mutase: mutA (H0P51_12465), scpA (H0P51_12470); methylmalonyl-CoA mutase, N-terminal domain: H0P51_24655; methylmalonyl-CoA mutase, C-terminal domain: H0P51_24650.

Further reactions:
Propanoyl-CoA <=> Propenoyl-CoA. Electron-transferring flavoprotein + Propanoyl-CoA <=> Reduced electron-transferring flavoprotein + Propenoyl-CoA (R04432, EC 1.3.8.1). Catalysed by butyryl-CoA dehydrogenase: H0P51_00610.
Propanoyl-CoA <=> Propenoyl-CoA. Propanoyl-CoA + Oxygen <=> Propenoyl-CoA + Hydrogen peroxide (R12356, EC 1.3.3.6). Catalysed by acyl-CoA oxidase: H0P51_18255.
Propenoyl-CoA <=> 3-Hydroxypropionyl-CoA. 3-Hydroxypropionyl-CoA <=> Propenoyl-CoA + H2O (R03045, EC 4.2.1.17). Catalysed by enoyl-CoA hydratase: H0P51_09075, H0P51_12350, H0P51_22410; 3-hydroxyacyl-CoA dehydrogenase / enoyl-CoA hydratase / 3-hydroxybutyryl-CoA epimerase: H0P51_23960.
3-Oxopropanoate => Acetyl-CoA. 3-Oxopropanoate + CoA + NAD+ <=> Acetyl-CoA + CO2 + NADH + H+ (R00705, EC 1.2.1.18, 1.2.1.27). Catalysed by malonate-semialdehyde dehydrogenase (acetylating) / methylmalonate-semialdehyde dehydrogenase: H0P51_05380.
3-Oxopropanoate => Acetyl-CoA. 3-Oxopropanoate + CoA + NADP+ <=> Acetyl-CoA + CO2 + NADPH + H+ (R00706, EC 1.2.1.18). Catalysed by malonate-semialdehyde dehydrogenase (acetylating) / methylmalonate-semialdehyde dehydrogenase: H0P51_05380.
Oxaloacetate + Propanoyl-CoA <=> 2-Methylcitrate. 2-Methylcitrate + CoA <=> Propanoyl-CoA + Oxaloacetate + H2O (R00931, EC 2.3.3.5). Catalysed by 2-methylcitrate synthase: H0P51_22085.
2-Methylcitrate => (Z)-But-2-ene-1,2,3-tricarboxylate. 2-Methylcitrate <=> (Z)-But-2-ene-1,2,3-tricarboxylate + H2O (R04424, EC 4.2.1.79). Catalysed by 2-methylcitrate dehydratase: H0P51_22095.
(Z)-But-2-ene-1,2,3-tricarboxylate <=> (2S,3R)-3-Hydroxybutane-1,2,3-tricarboxylate. (2S,3R)-3-Hydroxybutane-1,2,3-tricarboxylate <=> (Z)-But-2-ene-1,2,3-tricarboxylate + H2O (R04425, EC 4.2.1.99). Catalysed by aconitate hydratase A / 2-methylisocitrate dehydratase: acnA (H0P51_12370).
(2S,3R)-3-Hydroxybutane-1,2,3-tricarboxylate <=> Succinate. (2S,3R)-3-Hydroxybutane-1,2,3-tricarboxylate <=> Pyruvate + Succinate (R00409, EC 4.1.3.30). Catalysed by isocitrate/methylisocitrate lyase: aceA (H0P51_04045), H0P51_15215; methylisocitrate lyase: prpB (H0P51_22090).
Propanoyl-CoA <=> Propionyladenylate. Propionyladenylate + CoA <=> AMP + Propanoyl-CoA (R00926, EC 6.2.1.1). Catalysed by acetyl-CoA synthetase: acs (H0P51_26315).
Propionyladenylate <=> Propanoate. ATP + Propanoate <=> Diphosphate + Propionyladenylate (R01354, EC 6.2.1.1). Catalysed by acetyl-CoA synthetase: acs.
Propanoyl phosphate <=> Propanoyl-CoA. Propanoyl-CoA + Orthophosphate <=> Propanoyl phosphate + CoA (R00921, EC 2.3.1.8). Catalysed by phosphate acetyltransferase: pta (H0P51_03665).
Thiamin diphosphate + 2-Oxobutanoate => 2-(alpha-Hydroxypropyl)thiamine diphosphate. 2-Oxobutanoate + Thiamin diphosphate <=> 2-(alpha-Hydroxypropyl)thiamine diphosphate + CO2 (R10996, EC 1.2.4.4). Catalysed by 2-oxoisovalerate dehydrogenase E1 component subunit alpha: H0P51_10285; 2-oxoisovalerate dehydrogenase E1 component subunit beta: H0P51_10290; 2-oxoisovalerate dehydrogenase E1 component: H0P51_08525.
2-(alpha-Hydroxypropyl)thiamine diphosphate + Enzyme N6-(lipoyl)lysine <=> Enzyme N6-(S-propyldihydrolipoyl)lysine + Thiamin diphosphate (R10997, EC 1.2.4.4). Catalysed by 2-oxoisovalerate dehydrogenase E1 component subunit alpha: H0P51_10285; 2-oxoisovalerate dehydrogenase E1 component subunit beta: H0P51_10290; 2-oxoisovalerate dehydrogenase E1 component: H0P51_08525.
Enzyme N6-(S-propyldihydrolipoyl)lysine => Enzyme N6-(dihydrolipoyl)lysine + Propanoyl-CoA. Propanoyl-CoA + Enzyme N6-(dihydrolipoyl)lysine <=> CoA + Enzyme N6-(S-propyldihydrolipoyl)lysine (R10998, EC 2.3.1.168). Catalysed by 2-oxoisovalerate dehydrogenase E2 component (dihydrolipoyl transacylase): H0P51_10295.
Enzyme N6-(dihydrolipoyl)lysine => Enzyme N6-(lipoyl)lysine. Enzyme N6-(dihydrolipoyl)lysine + NAD+ <=> Enzyme N6-(lipoyl)lysine + NADH + H+ (R07618, EC 1.8.1.4). Catalysed by dihydrolipoyl dehydrogenase: lpdA (H0P51_04020), lpdA (H0P51_10300).
Propanoate <=> Propanoyl phosphate. ATP + Propanoate <=> ADP + Propanoyl phosphate (R01353, EC 2.7.2.1). Catalysed by acetate kinase: H0P51_03670.
beta-Alanine <=> 3-Oxopropanoate. beta-Alanine + 2-Oxoglutarate <=> 3-Oxopropanoate + L-Glutamate (R00908, EC 2.6.1.19). Catalysed by 4-aminobutyrate aminotransferase / (S)-3-amino-2-methylpropionate transaminase / 5-aminovalerate transaminase: gabT (H0P51_11585).
Acetyl-CoA => Malonyl-CoA. ATP + Acetyl-CoA + HCO3- <=> ADP + Orthophosphate + Malonyl-CoA (R00742, EC 6.4.1.2). Catalysed by acetyl-CoA carboxylase biotin carboxyl carrier protein: H0P51_06650; acetyl-CoA/propionyl-CoA/long-chain acyl-CoA carboxylase, biotin carboxylase, biotin carboxyl carrier protein: H0P51_06180; acetyl-CoA/propionyl-CoA carboxylase carboxyl transferase subunit: H0P51_17370.
(S)-Methylmalonate semialdehyde => Propanoyl-CoA. (S)-Methylmalonate semialdehyde + CoA + NAD+ <=> Propanoyl-CoA + CO2 + NADH + H+ (R00935, EC 1.2.1.27). Catalysed by malonate-semialdehyde dehydrogenase (acetylating) / methylmalonate-semialdehyde dehydrogenase: H0P51_05380.
Succinate <=> Succinyl-CoA. ATP + Succinate + CoA <=> ADP + Orthophosphate + Succinyl-CoA (R00405, EC 6.2.1.5). Catalysed by succinyl-CoA synthetase alpha subunit: sucD (H0P51_23370); succinyl-CoA synthetase beta subunit: sucC (H0P51_23375).

Modules complete in this genome:
Propanoyl-CoA metabolism, propanoyl-CoA => succinyl-CoA (M00741)
Methylcitrate cycle (M00982)
